Organism: Populus trichocarpa
Source: MapMan bin assignment (PLAZA 5.0)

Component (2):
LOC7478102, LOC7478350

Component (2):
LOC7463170, LOC7469140

MapMan bin: External stimuli response > symbiont > symbiosis signalling pathway > NSP1-NSP2 nodulation initiation complex
Identifier: 26.10.1.6
Parent bin: External stimuli response > symbiont > symbiosis signalling pathway
Child terms with annotated genes: External stimuli response > symbiont > symbiosis signalling pathway > NSP1-NSP2 nodulation initiation complex > component NSP1 (2); External stimuli response > symbiont > symbiosis signalling pathway > NSP1-NSP2 nodulation initiation complex > component NSP2 (2)
